AGORA2 Collinsella aerofaciens ERR1203940: Transport, extracellular
Organism: Collinsella aerofaciens ERR1203940
120 reactions and 85 genes.

1. 4-aminobenzoic acid transport via proton symport (4ABZt2)
   4-Aminobenzoate [extracellular space] + H+ [extracellular space] => 4-Aminobenzoate [cytosol] + H+ [cytosol]

2. Acetaldehyde Reversible Transport (ACALDt)
   Acetaldehyde [extracellular space] <=> Acetaldehyde [cytosol]

3. N-acetylglucosamine transport via proton symport irreversible (ACGAMt2)
   N-acetyl-D-glucosamine [extracellular space] + H+ [extracellular space] => N-acetyl-D-glucosamine [cytosol] + H+ [cytosol]

4. N-Acetyl-D-glucosamine transport via PEP:Pyr PTS (ACGApts), EC 2.7.1.69
   N-acetyl-D-glucosamine [extracellular space] + Phosphoenolpyruvate [cytosol] => N-acetyl-D-glucosamine 6-phosphate(2-) [cytosol] + Pyruvate [cytosol]
   Genes: ERR1203940.contigs.RAST.CDS.1613 and unknown genes and ERR1203940.contigs.RAST.CDS.1614

5. N-acetylneuraminic acid uptake via ABC transporter (ACNAMabc)
   N-acetylneuraminate [extracellular space] + ATP [cytosol] + H2O [cytosol] => N-acetylneuraminate [cytosol] + ADP [cytosol] + H+ [cytosol] + phosphate [cytosol]

6. acetate transporter (ACtr)
   Acetate [extracellular space] <=> Acetate [cytosol]

7. adenine transport in via proton symport (ADEt2)
   Adenine [extracellular space] + H+ [extracellular space] => Adenine [cytosol] + H+ [cytosol]

8. Adenosylcobalamin transport via ABC system (ADOCBLabc)
   Adenosylcobalamin [extracellular space] + ATP [cytosol] + H2O [cytosol] => Adenosylcobalamin [cytosol] + ADP [cytosol] + H+ [cytosol] + phosphate [cytosol]
   Genes: ERR1203940.contigs.RAST.CDS.1607 and ERR1203940.contigs.RAST.CDS.1605 and ERR1203940.contigs.RAST.CDS.1606

9. L-alanyl-L-aspartate transport via ABC system (ALAASPabc)
   L-alanyl-L-aspartate [extracellular space] + ATP [cytosol] + H2O [cytosol] => ADP [cytosol] + L-alanyl-L-aspartate [cytosol] + H+ [cytosol] + phosphate [cytosol]
   Genes: (ERR1203940.contigs.RAST.CDS.624 or ERR1203940.contigs.RAST.CDS.641 or ERR1203940.contigs.RAST.CDS.920) or (ERR1203940.contigs.RAST.CDS.919 or ERR1203940.contigs.RAST.CDS.640) or (ERR1203940.contigs.RAST.CDS.621 or ERR1203940.contigs.RAST.CDS.637 or ERR1203940.contigs.RAST.CDS.916)

10. L-alanyl-L-glutamine transport via ABC system (ALAGLNabc)
   L-alanyl-L-glutamine [extracellular space] + ATP [cytosol] + H2O [cytosol] => ADP [cytosol] + L-alanyl-L-glutamine [cytosol] + H+ [cytosol] + phosphate [cytosol]
   Genes: (ERR1203940.contigs.RAST.CDS.624 or ERR1203940.contigs.RAST.CDS.641 or ERR1203940.contigs.RAST.CDS.920) or (ERR1203940.contigs.RAST.CDS.919 or ERR1203940.contigs.RAST.CDS.640) or (ERR1203940.contigs.RAST.CDS.621 or ERR1203940.contigs.RAST.CDS.637 or ERR1203940.contigs.RAST.CDS.916)

11. L-alanyl-L-glutamate transport via ABC system (ALAGLUabc)
   L-alanyl-L-glutamate [extracellular space] + ATP [cytosol] + H2O [cytosol] => ADP [cytosol] + L-alanyl-L-glutamate [cytosol] + H+ [cytosol] + phosphate [cytosol]
   Genes: (ERR1203940.contigs.RAST.CDS.641 or ERR1203940.contigs.RAST.CDS.624 or ERR1203940.contigs.RAST.CDS.920) or (ERR1203940.contigs.RAST.CDS.640 or ERR1203940.contigs.RAST.CDS.919) or (ERR1203940.contigs.RAST.CDS.621 or ERR1203940.contigs.RAST.CDS.637 or ERR1203940.contigs.RAST.CDS.916)

12. L-alanylglycine transport via ABC system (ALAGLYabc)
   L-alanylglycine [extracellular space] + ATP [cytosol] + H2O [cytosol] => ADP [cytosol] + L-alanylglycine [cytosol] + H+ [cytosol] + phosphate [cytosol]
   Genes: (ERR1203940.contigs.RAST.CDS.641 or ERR1203940.contigs.RAST.CDS.624 or ERR1203940.contigs.RAST.CDS.920) or (ERR1203940.contigs.RAST.CDS.919 or ERR1203940.contigs.RAST.CDS.640) or (ERR1203940.contigs.RAST.CDS.637 or ERR1203940.contigs.RAST.CDS.621 or ERR1203940.contigs.RAST.CDS.916)

13. L-alanyl-L-histidine transport via ABC system (ALAHISabc)
   L-alanyl-L-histidine [extracellular space] + ATP [cytosol] + H2O [cytosol] => ADP [cytosol] + L-alanyl-L-histidine [cytosol] + H+ [cytosol] + phosphate [cytosol]
   Genes: (ERR1203940.contigs.RAST.CDS.920 or ERR1203940.contigs.RAST.CDS.641 or ERR1203940.contigs.RAST.CDS.624) or (ERR1203940.contigs.RAST.CDS.919 or ERR1203940.contigs.RAST.CDS.640) or (ERR1203940.contigs.RAST.CDS.916 or ERR1203940.contigs.RAST.CDS.637 or ERR1203940.contigs.RAST.CDS.621)

14. L-alanyl-L-leucine transport via ABC system (ALALEUabc)
   L-alanyl-L-leucine [extracellular space] + ATP [cytosol] + H2O [cytosol] => ADP [cytosol] + L-alanyl-L-leucine [cytosol] + H+ [cytosol] + phosphate [cytosol]
   Genes: (ERR1203940.contigs.RAST.CDS.641 or ERR1203940.contigs.RAST.CDS.624 or ERR1203940.contigs.RAST.CDS.920) or (ERR1203940.contigs.RAST.CDS.640 or ERR1203940.contigs.RAST.CDS.919) or (ERR1203940.contigs.RAST.CDS.637 or ERR1203940.contigs.RAST.CDS.621 or ERR1203940.contigs.RAST.CDS.916)

15. L-alanyl-L-threonine transport via ABC system (ALATHRabc)
   L-alanyl-L-threonine [extracellular space] + ATP [cytosol] + H2O [cytosol] => ADP [cytosol] + L-alanyl-L-threonine [cytosol] + H+ [cytosol] + phosphate [cytosol]
   Genes: (ERR1203940.contigs.RAST.CDS.920 or ERR1203940.contigs.RAST.CDS.624 or ERR1203940.contigs.RAST.CDS.641) or (ERR1203940.contigs.RAST.CDS.919 or ERR1203940.contigs.RAST.CDS.640) or (ERR1203940.contigs.RAST.CDS.621 or ERR1203940.contigs.RAST.CDS.637 or ERR1203940.contigs.RAST.CDS.916)

16. L-Alanine Reversible Transport via Proton Symport (ALAt2r)
   L-alanine [extracellular space] + H+ [extracellular space] <=> L-alanine [cytosol] + H+ [cytosol]

17. arbutin transport via PEP:Pyr PTS (ARBTpts)
   Arbutin [extracellular space] + Phosphoenolpyruvate [cytosol] => Arbutin 6-phosphate [cytosol] + Pyruvate [cytosol]
   Genes: ERR1203940.contigs.RAST.CDS.1825 and ERR1203940.contigs.RAST.CDS.1614 and ERR1203940.contigs.RAST.CDS.1825 and ERR1203940.contigs.RAST.CDS.1825 and ERR1203940.contigs.RAST.CDS.1613

18. L-arabinose transport via ABC system (ARBabc), EC 3.6.3.17
   L-arabinose [extracellular space] + ATP [cytosol] + H2O [cytosol] => ADP [cytosol] + L-arabinose [cytosol] + H+ [cytosol] + phosphate [cytosol]
   Genes: (ERR1203940.contigs.RAST.CDS.87 and ERR1203940.contigs.RAST.CDS.85 and ERR1203940.contigs.RAST.CDS.86) or ERR1203940.contigs.RAST.CDS.88

19. L-asparagine reversible transport via proton symport (ASNt2r)
   L-asparagine [extracellular space] + H+ [extracellular space] <=> L-asparagine [cytosol] + H+ [cytosol]

20. L-aspartate reversible transport via proton symport (ASPt2r)
   L-aspartate [extracellular space] + H+ [extracellular space] <=> L-aspartate [cytosol] + H+ [cytosol]

21. Biotin transport via ABC system (BTNabc)
   ATP [cytosol] + Biotin [extracellular space] + H2O [cytosol] => ADP [cytosol] + Biotin [cytosol] + H+ [cytosol] + phosphate [cytosol]

22. Calcium transport via proton antiport, irreversible (CAt4i)
   calcium(2+) [extracellular space] + H+ [cytosol] => calcium(2+) [cytosol] + H+ [extracellular space]

23. Cob(1)alamin transport via ABC system (CBL1abc), EC 3.6.3.33
   ATP [cytosol] + Cob(I)alamin [extracellular space] + H2O [cytosol] => ADP [cytosol] + Cob(I)alamin [cytosol] + H+ [cytosol] + phosphate [cytosol]
   Genes: unknown gene and ERR1203940.contigs.RAST.CDS.1606 and ERR1203940.contigs.RAST.CDS.1605 and ERR1203940.contigs.RAST.CDS.1607

24. Cob(II)alamin transport via ABC system (CBL2abc)
   ATP [cytosol] + Cob(II)alamin [extracellular space] + H2O [cytosol] => ADP [cytosol] + Cob(II)alamin [cytosol] + H+ [cytosol] + phosphate [cytosol]
   Genes: ERR1203940.contigs.RAST.CDS.1606 and ERR1203940.contigs.RAST.CDS.1607 and ERR1203940.contigs.RAST.CDS.1605

25. cadmium transport out via ABC system (CD2abc1), EC 3.6.3.3, 3.6.3.46
   ATP [cytosol] + Cadmium [cytosol] + H2O [cytosol] => ADP [cytosol] + Cadmium [extracellular space] + H+ [cytosol] + phosphate [cytosol]
   Genes: ERR1203940.contigs.RAST.CDS.415 or ERR1203940.contigs.RAST.CDS.1339 or ERR1203940.contigs.RAST.CDS.1817

26. cellobiose transport via PEPPyr PTS (CELBpts)
   cellobiose [extracellular space] + Phosphoenolpyruvate [cytosol] => 6-Phospho-beta-D-glucosyl-(1,4)-D-glucose [cytosol] + Pyruvate [cytosol]
   Genes: unknown gene and ERR1203940.contigs.RAST.CDS.299

27. L-cysteinylglycine transport via ABC system (CGLYabc)
   ATP [cytosol] + L-cysteinylglycine [extracellular space] + H2O [cytosol] => ADP [cytosol] + L-cysteinylglycine [cytosol] + H+ [cytosol] + phosphate [cytosol]
   Genes: (ERR1203940.contigs.RAST.CDS.624 or ERR1203940.contigs.RAST.CDS.641 or ERR1203940.contigs.RAST.CDS.920) or (ERR1203940.contigs.RAST.CDS.640 or ERR1203940.contigs.RAST.CDS.919) or (ERR1203940.contigs.RAST.CDS.916 or ERR1203940.contigs.RAST.CDS.621 or ERR1203940.contigs.RAST.CDS.637)

28. CO2 Transporter via Diffusion (CO2t)
   CO2 [extracellular space] <=> CO2 [cytosol]

29. cobalt transport in/out via permease (no H+) (COBALTt5)
   Co2+ [cytosol] <=> Co2+ [extracellular space]

30. L-cysteine reversible transport via proton symport (CYSt2r)
   L-cysteine [extracellular space] + H+ [extracellular space] <=> L-cysteine [cytosol] + H+ [cytosol]

31. M-diaminopimelic acid ABC transport (DAPabc)
   meso-2,6-Diaminoheptanedioate [extracellular space] + ATP [cytosol] + H2O [cytosol] => meso-2,6-Diaminoheptanedioate [cytosol] + ADP [cytosol] + H+ [cytosol] + phosphate [cytosol]

32. 2-dehydro-3-deoxy-D-gluconate transport via proton symport, reversible (DDGLCNt2r)
   2-Dehydro-3-deoxy-D-gluconate [extracellular space] + H+ [extracellular space] <=> 2-Dehydro-3-deoxy-D-gluconate [cytosol] + H+ [cytosol]
   Genes: ERR1203940.contigs.RAST.CDS.875 or ERR1203940.contigs.RAST.CDS.167

33. D-Lactate Transport via Proton Symport (D_LACt2)
   H+ [extracellular space] + D-lactate [extracellular space] <=> H+ [cytosol] + D-lactate [cytosol]

34. ethanol reversible transport via proton symport (ETOHt2r)
   Ethanol [extracellular space] + H+ [extracellular space] <=> Ethanol [cytosol] + H+ [cytosol]

35. iron (II) transport via ABC system (FE2abc)
   ATP [cytosol] + Fe2+ [extracellular space] + H2O [cytosol] => ADP [cytosol] + Fe2+ [cytosol] + H+ [cytosol] + phosphate [cytosol]
   Genes: ERR1203940.contigs.RAST.CDS.1480 or ERR1203940.contigs.RAST.CDS.1762

36. iron (III) transport via ABC system (FE3abc), EC 3.6.3.30
   ATP [cytosol] + Fe3+ [extracellular space] + H2O [cytosol] => ADP [cytosol] + Fe3+ [cytosol] + H+ [cytosol] + phosphate [cytosol]

37. Folate Transport via Proton Symport (FOLt)
   Folate [extracellular space] + H+ [extracellular space] <=> Folate [cytosol] + H+ [cytosol]

38. formate transport in via proton symport (FORt2r)
   Formate [extracellular space] + H+ [extracellular space] <=> Formate [cytosol] + H+ [cytosol]
   Genes: ERR1203940.contigs.RAST.CDS.947

39. D-fructose transport via PEP:Pyr PTS (FRUpts)
   D-Fructose [extracellular space] + Phosphoenolpyruvate [cytosol] => D-Fructose 1-phosphate [cytosol] + Pyruvate [cytosol]
   Genes: (ERR1203940.contigs.RAST.CDS.1615 or ERR1203940.contigs.RAST.CDS.528) and (ERR1203940.contigs.RAST.CDS.1615 or ERR1203940.contigs.RAST.CDS.528) and ERR1203940.contigs.RAST.CDS.1613 and (ERR1203940.contigs.RAST.CDS.1615 or ERR1203940.contigs.RAST.CDS.528) and ERR1203940.contigs.RAST.CDS.1614

40. Galactitol transport via PEP:Pyr PTS (GALTpts)
   galactitol [extracellular space] + Phosphoenolpyruvate [cytosol] => Galactitol 1-phosphate [cytosol] + Pyruvate [cytosol]
   Genes: unknown genes and ERR1203940.contigs.RAST.CDS.1613 and ERR1203940.contigs.RAST.CDS.1614 and unknown gene

41. D-galactose transport via ABC system (GALabc), EC 3.6.3.17
   ATP [cytosol] + D-Galactose [extracellular space] + H2O [cytosol] => ADP [cytosol] + D-Galactose [cytosol] + H+ [cytosol] + phosphate [cytosol]

42. D-glucosamine transport via PEP:Pyr PTS (GAMpts)
   D-Glucosamine [extracellular space] + Phosphoenolpyruvate [cytosol] => D-Glucosamine 6-phosphate [cytosol] + Pyruvate [cytosol]
   Genes: ERR1203940.contigs.RAST.CDS.1614 and ERR1203940.contigs.RAST.CDS.1613

43. glucosamine transport (proton symport) (GAMt2r)
   D-Glucosamine [extracellular space] + H+ [extracellular space] <=> D-Glucosamine [cytosol] + H+ [cytosol]

44. D-glucose transport via ABC system (GLCabc), EC 3.6.3.17
   ATP [cytosol] + D-glucose [extracellular space] + H2O [cytosol] => ADP [cytosol] + D-glucose [cytosol] + H+ [cytosol] + phosphate [cytosol]
   Genes: (ERR1203940.contigs.RAST.CDS.87 and ERR1203940.contigs.RAST.CDS.85 and ERR1203940.contigs.RAST.CDS.86) or ERR1203940.contigs.RAST.CDS.88

45. D-glucose transport via PEP:Pyr PTS (GLCpts)
   D-glucose [extracellular space] + Phosphoenolpyruvate [cytosol] => D-Glucose 6-phosphate [cytosol] + Pyruvate [cytosol]
   Genes: (ERR1203940.contigs.RAST.CDS.1614 and unknown genes and ERR1203940.contigs.RAST.CDS.1613) or ((ERR1203940.contigs.RAST.CDS.1416 or ERR1203940.contigs.RAST.CDS.82) and (ERR1203940.contigs.RAST.CDS.1416 or ERR1203940.contigs.RAST.CDS.82))

46. L-glutamine transport via ABC system (GLNabc), EC 3.6.3.21
   ATP [cytosol] + L-glutamine [extracellular space] + H2O [cytosol] => ADP [cytosol] + L-glutamine [cytosol] + H+ [cytosol] + phosphate [cytosol]
   Genes: unknown genes and (ERR1203940.contigs.RAST.CDS.1564 or ERR1203940.contigs.RAST.CDS.445)

47. L-glutamate transport via proton symport, reversible (GLUt2r)
   L-glutamate [extracellular space] + H+ [extracellular space] <=> L-glutamate [cytosol] + H+ [cytosol]

48. Glycyl-L-asparagine transport via ABC system (GLYASNabc)
   ATP [cytosol] + Glycyl-L-asparagine [extracellular space] + H2O [cytosol] => ADP [cytosol] + Glycyl-L-asparagine [cytosol] + H+ [cytosol] + phosphate [cytosol]
   Genes: (ERR1203940.contigs.RAST.CDS.920 or ERR1203940.contigs.RAST.CDS.641 or ERR1203940.contigs.RAST.CDS.624) or (ERR1203940.contigs.RAST.CDS.919 or ERR1203940.contigs.RAST.CDS.640) or (ERR1203940.contigs.RAST.CDS.637 or ERR1203940.contigs.RAST.CDS.621 or ERR1203940.contigs.RAST.CDS.916)

49. Glycyl-L-aspartate transport via ABC system (GLYASPabc)
   ATP [cytosol] + Glycyl-L-aspartate [extracellular space] + H2O [cytosol] => ADP [cytosol] + Glycyl-L-aspartate [cytosol] + H+ [cytosol] + phosphate [cytosol]
   Genes: (ERR1203940.contigs.RAST.CDS.920 or ERR1203940.contigs.RAST.CDS.624 or ERR1203940.contigs.RAST.CDS.641) or (ERR1203940.contigs.RAST.CDS.919 or ERR1203940.contigs.RAST.CDS.640) or (ERR1203940.contigs.RAST.CDS.916 or ERR1203940.contigs.RAST.CDS.637 or ERR1203940.contigs.RAST.CDS.621)

50. Gly-Cys ABC transporter (GLYCYSabc)
   ATP [cytosol] + Gly-Cys [extracellular space] + H2O [cytosol] => ADP [cytosol] + Gly-Cys [cytosol] + H+ [cytosol] + phosphate [cytosol]
   Genes: (ERR1203940.contigs.RAST.CDS.624 or ERR1203940.contigs.RAST.CDS.641 or ERR1203940.contigs.RAST.CDS.920) or (ERR1203940.contigs.RAST.CDS.640 or ERR1203940.contigs.RAST.CDS.919) or (ERR1203940.contigs.RAST.CDS.621 or ERR1203940.contigs.RAST.CDS.637 or ERR1203940.contigs.RAST.CDS.916)

51. Glycerol Transport via Channel (GLYCt)
   Glycerol [cytosol] <=> Glycerol [extracellular space]
   Genes: ERR1203940.contigs.RAST.CDS.1753

52. Glycyl-L-glutamine transport via ABC system (GLYGLNabc)
   ATP [cytosol] + Glycyl-L-glutamine [extracellular space] + H2O [cytosol] => ADP [cytosol] + Glycyl-L-glutamine [cytosol] + H+ [cytosol] + phosphate [cytosol]
   Genes: (ERR1203940.contigs.RAST.CDS.920 or ERR1203940.contigs.RAST.CDS.624 or ERR1203940.contigs.RAST.CDS.641) or (ERR1203940.contigs.RAST.CDS.640 or ERR1203940.contigs.RAST.CDS.919) or (ERR1203940.contigs.RAST.CDS.916 or ERR1203940.contigs.RAST.CDS.621 or ERR1203940.contigs.RAST.CDS.637)

53. Glycyl-L-glutamate transport via ABC system (GLYGLUabc)
   ATP [cytosol] + Glycyl-L-glutamate [extracellular space] + H2O [cytosol] => ADP [cytosol] + Glycyl-L-glutamate [cytosol] + H+ [cytosol] + phosphate [cytosol]
   Genes: (ERR1203940.contigs.RAST.CDS.624 or ERR1203940.contigs.RAST.CDS.641 or ERR1203940.contigs.RAST.CDS.920) or (ERR1203940.contigs.RAST.CDS.640 or ERR1203940.contigs.RAST.CDS.919) or (ERR1203940.contigs.RAST.CDS.916 or ERR1203940.contigs.RAST.CDS.621 or ERR1203940.contigs.RAST.CDS.637)

54. Transport of Glycylleucine by the Apical Pept1 Amino Acid Transporters (GLYLEUPEPT1tc)
   Glycylleucine [extracellular space] + H+ [extracellular space] => Glycylleucine [cytosol] + H+ [cytosol]
   Genes: (ERR1203940.contigs.RAST.CDS.920 or ERR1203940.contigs.RAST.CDS.641 or ERR1203940.contigs.RAST.CDS.624) or (ERR1203940.contigs.RAST.CDS.640 or ERR1203940.contigs.RAST.CDS.919) or (ERR1203940.contigs.RAST.CDS.637 or ERR1203940.contigs.RAST.CDS.621 or ERR1203940.contigs.RAST.CDS.916)

55. Glycyl-L-methionine transport via ABC system (GLYMETabc)
   ATP [cytosol] + Glycyl-L-methionine [extracellular space] + H2O [cytosol] => ADP [cytosol] + Glycyl-L-methionine [cytosol] + H+ [cytosol] + phosphate [cytosol]
   Genes: (ERR1203940.contigs.RAST.CDS.920 or ERR1203940.contigs.RAST.CDS.641 or ERR1203940.contigs.RAST.CDS.624) or (ERR1203940.contigs.RAST.CDS.919 or ERR1203940.contigs.RAST.CDS.640) or (ERR1203940.contigs.RAST.CDS.637 or ERR1203940.contigs.RAST.CDS.621 or ERR1203940.contigs.RAST.CDS.916)

56. Glycyl-L-phenylalanine transport via ABC system (GLYPHEabc)
   ATP [cytosol] + Glycylphenylalanine [extracellular space] + H2O [cytosol] => ADP [cytosol] + Glycylphenylalanine [cytosol] + H+ [cytosol] + phosphate [cytosol]
   Genes: (ERR1203940.contigs.RAST.CDS.920 or ERR1203940.contigs.RAST.CDS.641 or ERR1203940.contigs.RAST.CDS.624) or (ERR1203940.contigs.RAST.CDS.640 or ERR1203940.contigs.RAST.CDS.919) or (ERR1203940.contigs.RAST.CDS.637 or ERR1203940.contigs.RAST.CDS.621 or ERR1203940.contigs.RAST.CDS.916)

57. Glycyl-L-proline transport via ABC system (GLYPROabc)
   ATP [cytosol] + Glycylproline [extracellular space] + H2O [cytosol] => ADP [cytosol] + Glycylproline [cytosol] + H+ [cytosol] + phosphate [cytosol]
   Genes: (ERR1203940.contigs.RAST.CDS.624 or ERR1203940.contigs.RAST.CDS.641 or ERR1203940.contigs.RAST.CDS.920) or (ERR1203940.contigs.RAST.CDS.919 or ERR1203940.contigs.RAST.CDS.640) or (ERR1203940.contigs.RAST.CDS.916 or ERR1203940.contigs.RAST.CDS.637 or ERR1203940.contigs.RAST.CDS.621)

58. Glycyl-L-tyrosine transport via ABC system (GLYTYRabc)
   ATP [cytosol] + Glycyl-L-tyrosine [extracellular space] + H2O [cytosol] => ADP [cytosol] + Glycyl-L-tyrosine [cytosol] + H+ [cytosol] + phosphate [cytosol]
   Genes: (ERR1203940.contigs.RAST.CDS.920 or ERR1203940.contigs.RAST.CDS.624 or ERR1203940.contigs.RAST.CDS.641) or (ERR1203940.contigs.RAST.CDS.640 or ERR1203940.contigs.RAST.CDS.919) or (ERR1203940.contigs.RAST.CDS.621 or ERR1203940.contigs.RAST.CDS.637 or ERR1203940.contigs.RAST.CDS.916)

59. Glycine Reversible Transport via Proton Symport (GLYt2r)
   Glycine [extracellular space] + H+ [extracellular space] <=> Glycine [cytosol] + H+ [cytosol]

60. guanine transport in via proton symport (GUAt2)
   Guanine [extracellular space] + H+ [extracellular space] => Guanine [cytosol] + H+ [cytosol]

61. H2O Transport via Diffusion (H2Ot)
   H2O [extracellular space] <=> H2O [cytosol]

62. hydrogen transport (H2td)
   Hydrogen [cytosol] <=> Hydrogen [extracellular space]

63. Heme transport via ABC system (HEMEti), EC 3.6.3.41
   ATP [cytosol] + H2O [cytosol] + Protoheme [extracellular space] => ADP [cytosol] + H+ [cytosol] + Protoheme [cytosol] + phosphate [cytosol]

64. Mercury (Hg+2) ABC transporter (HG2abc)
   ATP [cytosol] + H2O [cytosol] + Hg2+ [cytosol] => ADP [cytosol] + H+ [cytosol] + Hg2+ [extracellular space] + phosphate [cytosol]
   Genes: ERR1203940.contigs.RAST.CDS.1817 or ERR1203940.contigs.RAST.CDS.415 or ERR1203940.contigs.RAST.CDS.1339

65. Hypoxanthine Transport (HYXNt)
   Hypoxanthine [extracellular space] <=> Hypoxanthine [cytosol]
   Genes: ERR1203940.contigs.RAST.CDS.1092

66. L-isoleucine transport via ABC system (ILEabc)
   ATP [cytosol] + H2O [cytosol] + L-isoleucine [extracellular space] => ADP [cytosol] + H+ [cytosol] + L-isoleucine [cytosol] + phosphate [cytosol]
   Genes: ERR1203940.contigs.RAST.CDS.862 or (ERR1203940.contigs.RAST.CDS.867 or ERR1203940.contigs.RAST.CDS.866) or ERR1203940.contigs.RAST.CDS.864 or ERR1203940.contigs.RAST.CDS.863 or ERR1203940.contigs.RAST.CDS.865

67. L-isoleucine reversible transport via proton symport (ILEt2r)
   H+ [extracellular space] + L-isoleucine [extracellular space] <=> H+ [cytosol] + L-isoleucine [cytosol]
   Genes: ERR1203940.contigs.RAST.CDS.928

68. Inulin import through ABC transport system (INULINabc)
   ATP [cytosol] + H2O [cytosol] + Chicory inulin [extracellular space] => ADP [cytosol] + H+ [cytosol] + Chicory inulin [cytosol] + phosphate [cytosol]

69. potassium transport via uniport reversible (facilitated diffusion) (Kt1r)
   potassium [extracellular space] <=> potassium [cytosol]

70. Zinc transport out via antiport (ZN2t4)
   H+ [extracellular space] + potassium [extracellular space] + Zinc [cytosol] <=> H+ [cytosol] + potassium [cytosol] + Zinc [extracellular space]

71. Lactose transport via PEP:Pyr PTS (LACpts), EC 2.8.3.1
   Lactose [extracellular space] + Phosphoenolpyruvate [cytosol] => Lactose 6-phosphate [cytosol] + Pyruvate [cytosol]
   Genes: (ERR1203940.contigs.RAST.CDS.293 or ERR1203940.contigs.RAST.CDS.289 or ERR1203940.contigs.RAST.CDS.295) or ERR1203940.contigs.RAST.CDS.287 or (ERR1203940.contigs.RAST.CDS.295 or ERR1203940.contigs.RAST.CDS.289 or ERR1203940.contigs.RAST.CDS.293)

72. L-leucine transport via ABC system (LEUabc)
   ATP [cytosol] + H2O [cytosol] + L-leucine [extracellular space] => ADP [cytosol] + H+ [cytosol] + L-leucine [cytosol] + phosphate [cytosol]
   Genes: ERR1203940.contigs.RAST.CDS.862 or (ERR1203940.contigs.RAST.CDS.866 or ERR1203940.contigs.RAST.CDS.867) or ERR1203940.contigs.RAST.CDS.864 or ERR1203940.contigs.RAST.CDS.863 or ERR1203940.contigs.RAST.CDS.865

73. L-leucine reversible transport via proton symport (LEUt2r)
   H+ [extracellular space] + L-leucine [extracellular space] <=> H+ [cytosol] + L-leucine [cytosol]
   Genes: ERR1203940.contigs.RAST.CDS.928

74. L-lysine reversible transport via proton symport (LYSt2r)
   H+ [extracellular space] + L-lysine [extracellular space] <=> H+ [cytosol] + L-lysine [cytosol]

75. L-Lactate Reversible Transport via Proton Symport (L_LACt2r)
   H+ [extracellular space] + L-lactate [extracellular space] <=> H+ [cytosol] + L-lactate [cytosol]

76. Maltotriose transport via ABC system (MALTTRabc), EC 3.6.3
   ATP [cytosol] + H2O [cytosol] + maltotriose [extracellular space] => ADP [cytosol] + H+ [cytosol] + maltotriose [cytosol] + phosphate [cytosol]

77. maltose transport via ABC system (MALTabc), EC 3.6.3.19
   ATP [cytosol] + H2O [cytosol] + Maltose [extracellular space] => ADP [cytosol] + H+ [cytosol] + Maltose [cytosol] + phosphate [cytosol]
   Genes: (ERR1203940.contigs.RAST.CDS.87 and ERR1203940.contigs.RAST.CDS.85 and ERR1203940.contigs.RAST.CDS.86) or ERR1203940.contigs.RAST.CDS.88

78. maltose transport via PEP:Pyr PTS (MALTpts)
   Maltose [extracellular space] + Phosphoenolpyruvate [cytosol] => Maltose 6-phosphate [cytosol] + Pyruvate [cytosol]
   Genes: ERR1203940.contigs.RAST.CDS.1613 and (ERR1203940.contigs.RAST.CDS.82 or ERR1203940.contigs.RAST.CDS.1416) and (ERR1203940.contigs.RAST.CDS.82 or ERR1203940.contigs.RAST.CDS.1416) and ERR1203940.contigs.RAST.CDS.1614

79. mannose transport via ABC transporter (MANabc)
   ATP [cytosol] + H2O [cytosol] + D-Mannose [extracellular space] => ADP [cytosol] + H+ [cytosol] + D-Mannose [cytosol] + phosphate [cytosol]

80. D-mannose transport via PEP:Pyr PTS (MANpts)
   D-Mannose [extracellular space] + Phosphoenolpyruvate [cytosol] => D-Mannose 6-phosphate [cytosol] + Pyruvate [cytosol]
   Genes: (ERR1203940.contigs.RAST.CDS.779 or ERR1203940.contigs.RAST.CDS.12 or ERR1203940.contigs.RAST.CDS.29 or ERR1203940.contigs.RAST.CDS.836) or ((ERR1203940.contigs.RAST.CDS.28 or ERR1203940.contigs.RAST.CDS.11 or ERR1203940.contigs.RAST.CDS.523 or ERR1203940.contigs.RAST.CDS.1685 or ERR1203940.contigs.RAST.CDS.835 or ERR1203940.contigs.RAST.CDS.778) and ERR1203940.contigs.RAST.CDS.1614 and (ERR1203940.contigs.RAST.CDS.777 or ERR1203940.contigs.RAST.CDS.523 or ERR1203940.contigs.RAST.CDS.27 or ERR1203940.contigs.RAST.CDS.1131 or ERR1203940.contigs.RAST.CDS.10) and ERR1203940.contigs.RAST.CDS.1613 and (ERR1203940.contigs.RAST.CDS.523 or ERR1203940.contigs.RAST.CDS.777 or ERR1203940.contigs.RAST.CDS.9 or ERR1203940.contigs.RAST.CDS.1131 or ERR1203940.contigs.RAST.CDS.26))

81. L-methionyl-L-alanine transport via ABC system (METALAabc)
   ATP [cytosol] + H2O [cytosol] + L-methionyl-L-alanine [extracellular space] => ADP [cytosol] + H+ [cytosol] + L-methionyl-L-alanine [cytosol] + phosphate [cytosol]
   Genes: (ERR1203940.contigs.RAST.CDS.641 or ERR1203940.contigs.RAST.CDS.624 or ERR1203940.contigs.RAST.CDS.920) or (ERR1203940.contigs.RAST.CDS.919 or ERR1203940.contigs.RAST.CDS.640) or (ERR1203940.contigs.RAST.CDS.916 or ERR1203940.contigs.RAST.CDS.637 or ERR1203940.contigs.RAST.CDS.621)

82. L-methionine reversible transport via proton symport (METt2r)
   H+ [extracellular space] + L-methionine [extracellular space] <=> H+ [cytosol] + L-methionine [cytosol]

83. magnesium transport via ABC system (MG2abc), EC 3.6.3.2
   ATP [cytosol] + H2O [cytosol] + magnesium [extracellular space] => ADP [cytosol] + H+ [cytosol] + magnesium [cytosol] + phosphate [cytosol]

84. Menaquinone secretion (menaquinone 7) (MK7te)
   Menaquinone 7 [extracellular space] => Menaquinone 7 [cytosol]

85. mannitol transport via PEP:Pyr PTS (MNLpts)
   D-Mannitol [extracellular space] + Phosphoenolpyruvate [cytosol] => D-Mannitol 1-phosphate [cytosol] + Pyruvate [cytosol]
   Genes: ERR1203940.contigs.RAST.CDS.1614 and unknown genes and ERR1203940.contigs.RAST.CDS.1613

86. manganese transport in via proton symport (MNt2)
   H+ [extracellular space] + Mn2+ [extracellular space] => H+ [cytosol] + Mn2+ [cytosol]
   Genes: ERR1203940.contigs.RAST.CDS.1163 or ERR1203940.contigs.RAST.CDS.405

87. Nicotinic acid transport by proton symport reversible (NACt2r)
   H+ [cytosol] + Nicotinate [cytosol] <=> H+ [extracellular space] + Nicotinate [extracellular space]

88. Sodium Proton Antiporter (H:Na Is 1:1) (NAt3_1)
   H+ [extracellular space] + Sodium [cytosol] <=> H+ [cytosol] + Sodium [extracellular space]
   Genes: ERR1203940.contigs.RAST.CDS.173

89. Transport of Ammonium ion (NH4tb), EC 3.2.1.18
   Ammonium [extracellular space] <=> Ammonium [cytosol]

90. nitrate transport via ABC system (NO3abc)
   ATP [cytosol] + H2O [cytosol] + Nitrate [extracellular space] => ADP [cytosol] + H+ [cytosol] + Nitrate [cytosol] + phosphate [cytosol]
   Genes: ERR1203940.contigs.RAST.CDS.1412

91. O2 transport in via diffusion (O2t5i)
   O2 [extracellular space] => O2 [cytosol]

92. Lead (Pb+2) ABC transporter (PBt)
   ATP [cytosol] + H2O [cytosol] + Lead [cytosol] => ADP [cytosol] + H+ [cytosol] + Lead [extracellular space] + phosphate [cytosol]
   Genes: ERR1203940.contigs.RAST.CDS.415 or ERR1203940.contigs.RAST.CDS.1339 or ERR1203940.contigs.RAST.CDS.1817

93. phosphate transport via ABC system (PIabc), EC 3.6.3.27
   ATP [cytosol] + H2O [cytosol] + phosphate [extracellular space] => ADP [cytosol] + H+ [cytosol] + 2 phosphate [cytosol]
   Genes: (ERR1203940.contigs.RAST.CDS.238 or ERR1203940.contigs.RAST.CDS.1345) and (ERR1203940.contigs.RAST.CDS.1346 or ERR1203940.contigs.RAST.CDS.237) and (ERR1203940.contigs.RAST.CDS.1343 or ERR1203940.contigs.RAST.CDS.240 or ERR1203940.contigs.RAST.CDS.1737) and (ERR1203940.contigs.RAST.CDS.239 or ERR1203940.contigs.RAST.CDS.1344)

94. Transport of Orthophosphate (PIt6b), EC 3.2.1.18
   H+ [extracellular space] + phosphate [extracellular space] <=> H+ [cytosol] + phosphate [cytosol]
   Genes: ERR1203940.contigs.RAST.CDS.248

95. Pantothenate transport via ECF transporter (PNTOabc)
   ATP [cytosol] + H2O [cytosol] + (R)-Pantothenate [extracellular space] => ADP [cytosol] + H+ [cytosol] + phosphate [cytosol] + (R)-Pantothenate [cytosol]

96. Diphosphate export via proton symport (PPIt2e)
   H+ [cytosol] + Diphosphate [cytosol] => H+ [extracellular space] + Diphosphate [extracellular space]
   Genes: ERR1203940.contigs.RAST.CDS.248

97. L-Proline Reversible Transport via Proton Symport (PROt2r)
   H+ [extracellular space] + L-proline [extracellular space] <=> H+ [cytosol] + L-proline [cytosol]

98. Pyridoxamine transport via ECF transporter (PYDAMabc)
   ATP [cytosol] + H2O [cytosol] + Pyridoxamine [extracellular space] => ADP [cytosol] + H+ [cytosol] + phosphate [cytosol] + Pyridoxamine [cytosol]

99. Pyridoxine transport via ECF transporter (PYDXNabc)
   ATP [cytosol] + H2O [cytosol] + Pyridoxine [extracellular space] => ADP [cytosol] + H+ [cytosol] + phosphate [cytosol] + Pyridoxine [cytosol]

100. riboflavin transport in via proton symport reversible (RIBFLVt2r)
   H+ [extracellular space] + Riboflavin [extracellular space] <=> H+ [cytosol] + Riboflavin [cytosol]
   Genes: ERR1203940.contigs.RAST.CDS.1534

101. salicin transport via PEP:Pyr PTS (SALCpts)
   Phosphoenolpyruvate [cytosol] + Salicin [extracellular space] => Pyruvate [cytosol] + Salicin 6-phosphate [cytosol]
   Genes: ERR1203940.contigs.RAST.CDS.1825 and ERR1203940.contigs.RAST.CDS.1825 and ERR1203940.contigs.RAST.CDS.1614 and ERR1203940.contigs.RAST.CDS.1825 and ERR1203940.contigs.RAST.CDS.1613

102. D sorbitol transport via PEPPyr PTS (SBTpts)
   Phosphoenolpyruvate [cytosol] + D-glucitol [extracellular space] => Pyruvate [cytosol] + D-Sorbitol 6-phosphate [cytosol]
   Genes: ERR1203940.contigs.RAST.CDS.1613 and unknown genes and ERR1203940.contigs.RAST.CDS.1614

103. L-serine reversible transport via proton symport (SERt2r)
   H+ [extracellular space] + L-serine [extracellular space] <=> H+ [cytosol] + L-serine [cytosol]

104. sulfate transport in via proton symport (SO4t2)
   H+ [extracellular space] + sulfate [extracellular space] <=> H+ [cytosol] + sulfate [cytosol]

105. spermidine transport via ABC system (SPMDabc), EC 3.6.3.31
   ATP [cytosol] + H2O [cytosol] + Spermidine [extracellular space] => ADP [cytosol] + H+ [cytosol] + phosphate [cytosol] + Spermidine [cytosol]

106. succinate transport via proton symport (SUCCt2r)
   H+ [extracellular space] + Succinate [extracellular space] <=> H+ [cytosol] + Succinate [cytosol]

107. sucrose transport via PEP:Pyr PTS (SUCpts), EC 2.7.1.69
   Phosphoenolpyruvate [cytosol] + Sucrose [extracellular space] => Pyruvate [cytosol] + Sucrose 6-phosphate [cytosol]
   Genes: (ERR1203940.contigs.RAST.CDS.161 or ERR1203940.contigs.RAST.CDS.397) and ERR1203940.contigs.RAST.CDS.1614 and ERR1203940.contigs.RAST.CDS.1613 and (ERR1203940.contigs.RAST.CDS.161 or ERR1203940.contigs.RAST.CDS.397)

108. taurine transport via ABC system (TAURabc), EC 3.6.3.36
   ATP [cytosol] + H2O [cytosol] + Taurine [extracellular space] => ADP [cytosol] + H+ [cytosol] + phosphate [cytosol] + Taurine [cytosol]
   Genes: ERR1203940.contigs.RAST.CDS.1412

109. Thiamine Transport in via Proton Antiport (THMt3)
   H+ [cytosol] + Thiamin [extracellular space] <=> H+ [extracellular space] + Thiamin [cytosol]

110. L-threonine reversible transport via proton symport (THRt2r)
   H+ [extracellular space] + L-threonine [extracellular space] <=> H+ [cytosol] + L-threonine [cytosol]

111. trehalose transport via PEP:Pyr PTS (TREpts), EC 2.7.1.69
   Phosphoenolpyruvate [cytosol] + Trehalose [extracellular space] => Pyruvate [cytosol] + alpha,alpha-Trehalose 6-phosphate [cytosol]
   Genes: unknown genes and ERR1203940.contigs.RAST.CDS.1613 and ERR1203940.contigs.RAST.CDS.1614

112. L-tryptophan reversible transport via proton symport (TRPt2r)
   H+ [extracellular space] + L-tryptophan [extracellular space] <=> H+ [cytosol] + L-tryptophan [cytosol]
   Genes: ERR1203940.contigs.RAST.CDS.722

113. uracil transport in via proton symport (URAt2)
   H+ [extracellular space] + uracil [extracellular space] => H+ [cytosol] + uracil [cytosol]

114. L-valine transport via ABC system (VALabc)
   ATP [cytosol] + H2O [cytosol] + L-valine [extracellular space] => ADP [cytosol] + H+ [cytosol] + phosphate [cytosol] + L-valine [cytosol]
   Genes: ERR1203940.contigs.RAST.CDS.862 or (ERR1203940.contigs.RAST.CDS.867 or ERR1203940.contigs.RAST.CDS.866) or ERR1203940.contigs.RAST.CDS.864 or ERR1203940.contigs.RAST.CDS.863 or ERR1203940.contigs.RAST.CDS.865

115. L-valine reversible transport via proton symport (VALt2r)
   H+ [extracellular space] + L-valine [extracellular space] <=> H+ [cytosol] + L-valine [cytosol]
   Genes: ERR1203940.contigs.RAST.CDS.928

116. xanthine transport in via proton symport (XANt2)
   H+ [extracellular space] + Xanthine [extracellular space] => H+ [cytosol] + Xanthine [cytosol]
   Genes: ERR1203940.contigs.RAST.CDS.1431

117. Y+Lat2 Utilized Transport (r1667)
   L-arginine [extracellular space] + Ornithine [cytosol] <=> L-arginine [cytosol] + Ornithine [extracellular space]
   Genes: ERR1203940.contigs.RAST.CDS.839 or ERR1203940.contigs.RAST.CDS.218

118. Major Facilitator(MFS) TCDB:2.A.1.14.6 (r2137)
   Chloride [extracellular space] <=> Chloride [cytosol]
   Genes: ERR1203940.contigs.RAST.CDS.908 or ERR1203940.contigs.RAST.CDS.1053

119. Copper transport via ABC system (Cuabc), EC 3.6.3.4
   ATP [cytosol] + Cu2+ [extracellular space] + H2O [cytosol] => ADP [cytosol] + Cu2+ [cytosol] + H+ [cytosol] + phosphate [cytosol]
   Genes: ERR1203940.contigs.RAST.CDS.1339 or ERR1203940.contigs.RAST.CDS.415 or ERR1203940.contigs.RAST.CDS.1817

120. Copper export via ATPase (Cut1), EC 3.6.3, 3.6.3.4
   ATP [cytosol] + Cu2+ [cytosol] + H2O [cytosol] => ADP [cytosol] + Cu2+ [extracellular space] + H+ [cytosol] + phosphate [cytosol]
   Genes: ERR1203940.contigs.RAST.CDS.1817 or ERR1203940.contigs.RAST.CDS.415 or ERR1203940.contigs.RAST.CDS.1339

Genes: ERR1203940.contigs.RAST.CDS.1613, ERR1203940.contigs.RAST.CDS.1614, ERR1203940.contigs.RAST.CDS.1607, ERR1203940.contigs.RAST.CDS.1605, ERR1203940.contigs.RAST.CDS.1606, ERR1203940.contigs.RAST.CDS.624, ERR1203940.contigs.RAST.CDS.641, ERR1203940.contigs.RAST.CDS.920, ERR1203940.contigs.RAST.CDS.919, ERR1203940.contigs.RAST.CDS.640, ERR1203940.contigs.RAST.CDS.621, ERR1203940.contigs.RAST.CDS.637, ERR1203940.contigs.RAST.CDS.916, ERR1203940.contigs.RAST.CDS.1825, ERR1203940.contigs.RAST.CDS.87, ERR1203940.contigs.RAST.CDS.85, ERR1203940.contigs.RAST.CDS.86, ERR1203940.contigs.RAST.CDS.88, ERR1203940.contigs.RAST.CDS.415, ERR1203940.contigs.RAST.CDS.1339, ERR1203940.contigs.RAST.CDS.1817, ERR1203940.contigs.RAST.CDS.299, ERR1203940.contigs.RAST.CDS.875, ERR1203940.contigs.RAST.CDS.167, ERR1203940.contigs.RAST.CDS.1480, ERR1203940.contigs.RAST.CDS.1762, ERR1203940.contigs.RAST.CDS.947, ERR1203940.contigs.RAST.CDS.1615, ERR1203940.contigs.RAST.CDS.528, ERR1203940.contigs.RAST.CDS.1416, ERR1203940.contigs.RAST.CDS.82, ERR1203940.contigs.RAST.CDS.1564, ERR1203940.contigs.RAST.CDS.445, ERR1203940.contigs.RAST.CDS.1753, ERR1203940.contigs.RAST.CDS.1092, ERR1203940.contigs.RAST.CDS.862, ERR1203940.contigs.RAST.CDS.867, ERR1203940.contigs.RAST.CDS.866, ERR1203940.contigs.RAST.CDS.864, ERR1203940.contigs.RAST.CDS.863, ERR1203940.contigs.RAST.CDS.865, ERR1203940.contigs.RAST.CDS.928, ERR1203940.contigs.RAST.CDS.293, ERR1203940.contigs.RAST.CDS.289, ERR1203940.contigs.RAST.CDS.295, ERR1203940.contigs.RAST.CDS.287, ERR1203940.contigs.RAST.CDS.779, ERR1203940.contigs.RAST.CDS.12, ERR1203940.contigs.RAST.CDS.29, ERR1203940.contigs.RAST.CDS.836, ERR1203940.contigs.RAST.CDS.28, ERR1203940.contigs.RAST.CDS.11, ERR1203940.contigs.RAST.CDS.523, ERR1203940.contigs.RAST.CDS.1685, ERR1203940.contigs.RAST.CDS.835, ERR1203940.contigs.RAST.CDS.778, ERR1203940.contigs.RAST.CDS.777, ERR1203940.contigs.RAST.CDS.27, ERR1203940.contigs.RAST.CDS.1131, ERR1203940.contigs.RAST.CDS.10, ERR1203940.contigs.RAST.CDS.9, ERR1203940.contigs.RAST.CDS.26, ERR1203940.contigs.RAST.CDS.1163, ERR1203940.contigs.RAST.CDS.405, ERR1203940.contigs.RAST.CDS.173, ERR1203940.contigs.RAST.CDS.1412, ERR1203940.contigs.RAST.CDS.238, ERR1203940.contigs.RAST.CDS.1345, ERR1203940.contigs.RAST.CDS.1346, ERR1203940.contigs.RAST.CDS.237, ERR1203940.contigs.RAST.CDS.1343, ERR1203940.contigs.RAST.CDS.240, ERR1203940.contigs.RAST.CDS.1737, ERR1203940.contigs.RAST.CDS.239, ERR1203940.contigs.RAST.CDS.1344, ERR1203940.contigs.RAST.CDS.248, ERR1203940.contigs.RAST.CDS.1534, ERR1203940.contigs.RAST.CDS.161, ERR1203940.contigs.RAST.CDS.397, ERR1203940.contigs.RAST.CDS.722, ERR1203940.contigs.RAST.CDS.1431, ERR1203940.contigs.RAST.CDS.839, ERR1203940.contigs.RAST.CDS.218, ERR1203940.contigs.RAST.CDS.908, ERR1203940.contigs.RAST.CDS.1053